Pathway: Taurine and hypotaurine metabolism - Lentilactobacillus hilgardii
KEGG pathway lhil00430
Organism: Lentilactobacillus hilgardii (Prokaryotes > Bacteria > Bacilli > Lentilactobacillus)
Projected from a reference pathway through KEGG orthologs, so not all of it need apply to this organism.
Class: Metabolism > Metabolism of other amino acids

[Phosphate acetyltransferase-acetate kinase pathway, acetyl-CoA => acetate (module M00579, complete in this genome)]
Step 1: Acetyl-CoA <=> Acetyl phosphate. Acetyl-CoA + Orthophosphate <=> CoA + Acetyl phosphate (R00230, EC 2.3.1.8). Catalysed by phosphate acetyltransferase: pta (G8J22_01712).
Step 2: Acetyl phosphate <=> Acetate. ATP + Acetate <=> ADP + Acetyl phosphate (R00315, EC 2.7.2.1). Catalysed by acetate kinase: ackA_1 (G8J22_01237), ackA_2 (G8J22_02491).

[Further reactions]
- L-Glutamate => 2-Oxoglutarate. L-Glutamate + NAD+ + H2O <=> 2-Oxoglutarate + Ammonia + NADH + H+ (R00243, EC 1.4.1.2). Catalysed by glutamate dehydrogenase: gdh (G8J22_00099).

[Modules complete in this genome]
- Phosphate acetyltransferase-acetate kinase pathway, acetyl-CoA => acetate (M00579)
